Pathway: Polyketide sugar unit biosynthesis - Pasteurellaceae bacterium NI1060
KEGG pathway pban00523
Organism: Pasteurellaceae bacterium NI1060 (Prokaryotes > Bacteria > other Gammaproteobacteria > unclassified Pasteurellaceae)
Genes are placed on KEGG's reference pathway by orthology. The organism may not use every step.
Only part of this genome's gene assignments is listed here.
Class: Metabolism > Metabolism of terpenoids and polyketides

Reactions:
* dTDP-glucose => dTDP-4-oxo-6-deoxy-D-glucose. dTDP-glucose <=> dTDP-4-oxo-6-deoxy-D-glucose + H2O (R06513, EC 4.2.1.46). Catalysed by dTDP-glucose 4,6-dehydratase: AC062_1746.
